Proteasomal Pup-dependent pathway in Nocardioides aurantiacus

Class: Protein degradation. Proteins placed by automatic annotation (unreviewed entries).

Other members. Genes: pup (EDD33_1560, A0A3N2CT44), prcB (EDD33_1561, A0A3N2CT54), pafA (EDD33_1563, A0A3N2CT90), prcA (EDD33_1562, A0A3N2CU27)
